A KEGG organism pathway
Organism: Streptomyces calvus (Prokaryotes > Bacteria > Actinomycetota > Streptomyces)
Projected from a reference pathway through KEGG orthologs, so not all of it need apply to this organism.

Reactions:
* Isopenicillin N <=> Penicillin N (R04147, EC 5.1.1.17). Catalysed by isopenicillin-N epimerase: CD934_13720.
* Cephalosporin C => Deacetylcephalosporin C. Cephalosporin C + H2O <=> Deacetylcephalosporin C + Acetate (R03062, EC 3.1.1.41). Catalysed by cephalosporin-C deacetylase: CD934_02630, CD934_06590.
* Cephalosporin C => (7R)-7-(5-Carboxy-5-oxopentanoyl)aminocephalosporinate. Cephalosporin C + H2O + Oxygen <=> (7R)-7-(5-Carboxy-5-oxopentanoyl)aminocephalosporinate + Ammonia + Hydrogen peroxide (R07400, EC 1.4.3.3). Catalysed by D-amino-acid oxidase: CD934_03375, CD934_22680.
* Penicillin => 6-Aminopenicillanate. Penicillin + H2O <=> Carboxylate + 6-Aminopenicillanate (R02170, EC 3.5.1.11). Catalysed by penicillin G amidase: CD934_14460, CD934_19420.
* Penicillin => Penicilloic acid. Penicillin + H2O <=> Penicilloic acid (R06363, EC 3.5.2.6). Catalysed by beta-lactamase class A: CD934_15670, CD934_15805.

Other genes on the map:
* CD934_15685: class

This pathway is Penicillin and cephalosporin biosynthesis - Streptomyces calvus.
KEGG pathway sast00311
Class: Metabolism > Biosynthesis of other secondary metabolites

Penicillins (Penams) and cephalosporins (cephems) are beta-lactam antibiotics containing 6-aminopenicillanate (6-APA) and 7-aminocephalosporanate (7-ACA) nuclei, respectively. 6-APA and 7-ACA are key intermediates for a variety of semisynthetic penicillin and cephalosporin derivatives. Penicillins are produced only by fungi, while cephalosporins (including cephamycins) are produced by fungi and bacteria. Both antibiotics are synthesized from L-2-aminoadipate, L-cysteine and L-valine through a common pathway. It starts with the condensation of these three amino acids by the non-ribosomal peptide synthetase to form the tripeptide delta-(L-2-aminoadipyl)-L-cysteinyl-D-valine (ACV). The linear ACV tripeptide is then converted to bicyclic isopenicillin N by isopenicillin N synthase, in which the beta-lactam ring is formed. Isopenicillin N is the branch point of penicillin and cephalosporin pathways.
